N-acetylneuraminate degradation in Xenorhabdus vietnamensis

Class: Amino-sugar metabolism. Proteins placed by automatic annotation (unreviewed entries).

Sub-pathway: D-fructose 6-phosphate from N-acetylneuraminate
Step 5 of 5: glucosamine-6-phosphate deaminase (EC 3.5.99.6). Genes: nagB (Xvie_00809, A0A1Y2SH18)
  alpha-D-glucosamine 6-phosphate + H2O = beta-D-fructose 6-phosphate + NH4(+) [RHEA:12172]
